Organism: Moraxella cuniculi DSM 21768. Proteins placed by automatic annotation (unreviewed entries).

Sub-pathway: CoA from (R)-pantothenate
Step 1 of 5: pantothenate kinase (EC 2.7.1.33). Genes: coaX (SAMN02745664_10342, A0A1N7E3H8)
  (R)-pantothenate + ATP = (R)-4'-phosphopantothenate + ADP + H(+) [RHEA:16373]
Step 3 of 5: phosphopantothenoylcysteine decarboxylase (EC 4.1.1.36); phosphopantothenate--cysteine ligase (CTP) (EC 6.3.2.5). Genes: coaBC (SAMN02745664_101101, A0A1N7D9B7)
  N-[(R)-4-phosphopantothenoyl]-L-cysteine + H(+) = (R)-4'-phosphopantetheine + CO2 [RHEA:16793]
  (R)-4'-phosphopantothenate + L-cysteine + CTP = N-[(R)-4-phosphopantothenoyl]-L-cysteine + CMP + diphosphate + H(+) [RHEA:19397]
Step 4 of 5: pantetheine-phosphate adenylyltransferase (EC 2.7.7.3). Genes: coaD (SAMN02745664_1299, A0A1N7GAH2)
  (R)-4'-phosphopantetheine + ATP + H(+) = 3'-dephospho-CoA + diphosphate [RHEA:19801]
Step 5 of 5: dephospho-CoA kinase (EC 2.7.1.24). Genes: coaE (SAMN02745664_10276, A0A1N7DSA2)
  3'-dephospho-CoA + ATP = ADP + CoA + H(+) [RHEA:18245]

Pathway: coenzyme A biosynthesis (cofactor biosynthesis) in Moraxella cuniculi DSM 21768.
